MapMan bin: Protein translocation > nucleus > nucleocytoplasmic transport > nuclear pore complex (NPC) > inner ring > scaffold nucleoporin (NUP155)
Species: Medicago truncatula
Database: MapMan bin assignment (PLAZA 5.0)
Identifier: 23.5.1.1.2.3
Parent bin: Protein translocation > nucleus > nucleocytoplasmic transport > nuclear pore complex (NPC) > inner ring

Genes assigned to this bin (1):
- Medtr8g105290
